L-arabinose degradation via L-ribulose in Shewanella bicestrii

Class: Carbohydrate degradation. Proteins placed by automatic annotation (unreviewed entries).

Sub-pathway: D-xylulose 5-phosphate from L-arabinose (bacterial route)
Step 1 of 3: L-arabinose isomerase (EC 5.3.1.4). Genes: araA (CF168_10380, A0A220ULY5)
  beta-L-arabinopyranose = L-ribulose [RHEA:14821]
Step 2 of 3: ribulokinase (EC 2.7.1.16). Genes: CF168_10390 (A0A220UMV9)
  L-ribulose + ATP = L-ribulose 5-phosphate + ADP + H(+) [RHEA:22072]
